Organism: Alaudala cheleensis. Proteins placed by automatic annotation (unreviewed entries).

Sub-pathway: (R)-noradrenaline from dopamine
Step 1 of 1: dopamine beta-monooxygenase (EC 1.14.17.1). Genes: Dbh (ALACHE_R08831, A0A7L2BLK2)
  dopamine + 2 L-ascorbate + O2 = (R)-noradrenaline + 2 monodehydro-L-ascorbate radical + H2O [RHEA:19117]

Pathway: (R)-noradrenaline biosynthesis (catecholamine biosynthesis) in Alaudala cheleensis.
